Organism: Sediminibacillus albus. Proteins placed by automatic annotation (unreviewed entries).

Sub-pathway: L-ectoine from L-aspartate 4-semialdehyde
Step 1 of 3: diaminobutyrate--2-oxoglutarate transaminase (EC 2.6.1.76). Genes: SAMN05216243_2599 (A0A1G9ALW2)
  L-2,4-diaminobutanoate + 2-oxoglutarate = L-aspartate 4-semialdehyde + L-glutamate [RHEA:11160]
Step 2 of 3: diaminobutyrate acetyltransferase (EC 2.3.1.178). Genes: ectA (SAMN05216243_2600, A0A1G9ANX6)
  L-2,4-diaminobutanoate + acetyl-CoA = (2S)-4-acetamido-2-aminobutanoate + CoA + H(+) [RHEA:16901]
Step 3 of 3: ectoine synthase (EC 4.2.1.108). Genes: ectC (SAMN05216243_2598, A0A1G9ALV3)
  (2S)-4-acetamido-2-aminobutanoate = L-ectoine + H2O [RHEA:17281]

Pathway: ectoine biosynthesis (amine and polyamine biosynthesis) in Sediminibacillus albus.
